Benzoate degradation - Polaribacter pectinis
KEGG pathway ppec00362
Organism: Polaribacter pectinis (Prokaryotes > Bacteria > Bacteroidota > Polaribacter)
Derived from the reference map by orthology, which does not show that the pathway is active here.
Only part of this genome's gene assignments is listed here.
Class: Metabolism > Xenobiotics biodegradation and metabolism

[Reactions]
  2-Hydroxymuconate semialdehyde => 2-Hydroxymuconate. 2-Hydroxymuconate semialdehyde + NAD+ + H2O <=> 2-Hydroxymuconate + NADH + H+ (R02762, EC 1.2.1.85). Catalysed by aminomuconate-semialdehyde/2-hydroxymuconate-6-semialdehyde dehydrogenase: H9W90_08155.
  3-Oxoadipyl-CoA => Succinyl-CoA + Acetyl-CoA. Succinyl-CoA + Acetyl-CoA <=> CoA + 3-Oxoadipyl-CoA (R00829, EC 2.3.1.16). Catalysed by acetyl-CoA acyltransferase: H9W90_01855.
  3-Hydroxypimeloyl-CoA => 3-Oxopimeloyl-CoA. 3-Hydroxypimeloyl-CoA + NAD+ <=> 3-Oxopimeloyl-CoA + NADH + H+ (R05305, EC 1.1.1.35). Catalysed by 3-hydroxyacyl-CoA dehydrogenase: H9W90_01860.
  3-Oxopimeloyl-CoA => Glutaryl-CoA. 3-Oxopimeloyl-CoA + CoA <=> Glutaryl-CoA + Acetyl-CoA (R05586, EC 2.3.1.16). Catalysed by acetyl-CoA acyltransferase: H9W90_01855.
  Glutaryl-CoA => Crotonoyl-CoA. Glutaryl-CoA + Electron-transferring flavoprotein <=> Crotonoyl-CoA + Reduced electron-transferring flavoprotein + CO2 (R02488, EC 1.3.8.6). Catalysed by glutaryl-CoA dehydrogenase: H9W90_13385.
  (S)-3-Hydroxybutanoyl-CoA => Acetoacetyl-CoA. (S)-3-Hydroxybutanoyl-CoA + NADP+ <=> Acetoacetyl-CoA + NADPH + H+ (R01976, EC 1.1.1.157). Catalysed by 3-hydroxybutyryl-CoA dehydrogenase: H9W90_05155.
  Acetoacetyl-CoA => Acetyl-CoA. 2 Acetyl-CoA <=> CoA + Acetoacetyl-CoA (R00238, EC 2.3.1.16, 2.3.1.9). Catalysed by acetyl-CoA C-acetyltransferase: H9W90_02345; acetyl-CoA acyltransferase: H9W90_01855.
